# Protein homeostasis > protein quality control > Hsp60 chaperone system > Hsp60-co-chaperone (Hsp10)

Organism: Glycine max
Source: MapMan bin assignment (MapMan store resource 533)

Genes assigned to this bin (8):
glyma.03g067300 LOC100306026 LOC100306384 LOC100499767 LOC100500567 LOC100527505 LOC100784785 LOC100800967

Identifier: 19.1.7.3
Parent bin: Protein homeostasis > protein quality control > Hsp60 chaperone system
